Cobalamin transport and metabolism - Stenotrophomonas geniculata
KEGG pathway sgen04980
Organism: Stenotrophomonas geniculata (Prokaryotes > Bacteria > other Gammaproteobacteria > Stenotrophomonas)
Projected from a reference pathway through KEGG orthologs, so not all of it need apply to this organism.
Class: Organismal Systems > Digestive system

## Interactions and regulation (reference wiring, genes placed by orthology)
  Key: -> activation, -| inhibition, => induced expression, =| repressed expression, --- binding, -+- dissociation, ..> indirect effect, -/- lost interaction, ... state change.
  RKE57_03255 [MMAB] -> Cob(II)alamin (binding/association)

## Genes
  RKE57_03255: cob(I)yrinic acid a,c-diamide adenosyltransferase [K00798; EC 2.5.1.17]
  RKE57_13675: homocysteine S-methyltransferase family protein [K00548; EC 2.1.1.13]
  metH (RKE57_13680): methionine synthase [K00548; EC 2.1.1.13]
